Organism: Absidia repens. Proteins placed by automatic annotation (unreviewed entries).

Sub-pathway: L-valine from pyruvate
Step 1 of 4: acetolactate synthase (EC 2.2.1.6). Genes: BCR42DRAFT_380750 (A0A1X2I6I4)
  2 pyruvate + H(+) = (2S)-2-acetolactate + CO2 [RHEA:25249]
Step 3 of 4: dihydroxy-acid dehydratase (EC 4.2.1.9). Genes: BCR42DRAFT_427800 (A0A1X2HZD9), BCR42DRAFT_411093 (A0A1X2IL70)
  (2R)-2,3-dihydroxy-3-methylbutanoate = 3-methyl-2-oxobutanoate + H2O [RHEA:24809]
  (2R,3R)-2,3-dihydroxy-3-methylpentanoate = (S)-3-methyl-2-oxopentanoate + H2O [RHEA:27694]

Not placed at a step:
Other members. Genes: BCR42DRAFT_381230 (A0A1X2I689), BCR42DRAFT_331605 (A0A1X2IAC2), BCR42DRAFT_350969 (A0A1X2II38), BCR42DRAFT_323288 (A0A1X2IN32), BCR42DRAFT_345039 (A0A1X2IU40)

Pathway: L-valine biosynthesis (amino-acid biosynthesis) in Absidia repens.
